Pathway: Mycolic acid biosynthesis - Streptomyces peucetius subsp. caesius
KEGG pathway speu00074
Organism: Streptomyces peucetius subsp. caesius (Prokaryotes > Bacteria > Actinomycetota > Streptomyces)
Projected from a reference pathway through KEGG orthologs, so not all of it need apply to this organism.
Class: Metabolism > Lipid metabolism

Mycolic acids are alpha-alkyl, beta-hydroxy long-chain fatty acids, which are essential components of the cell walls of mycobacteria and related bacteria such as Nocardia and Rhodococcus. The structures of mycolic acids are composed of a meromycolic chain and an alpha-branch. Functional groups and carbon chain lengths vary depending on the genus, species and strain levels of bacteria. Corynebacteria also synthesize mycolic acids, called corynomycolic acids, which are shorter and less modified than mycobacterial mycolic acids. In mycobacteria, the biosynthetic pathway starts with de novo synthesis and elongation of fatty acids by FAS I and FAS II, respectively. FAS II products undergo further elongation, desaturation and modification to produce meromycolic acids, while carboxylation of very-long-chain acyl-CoA further elongated by FAS I yields carboxyacyl-CoA (alpha-branch). Mycolic beta-ketoester formed by condensation of the activated meromycolic chain and the carboxylated acyl chain, upon reduction, leads to the mature mycolate, TMM (trehalose monomycolate). Mycolyltransferase (Ag85) then catalyzes the transfer of a mycolate from TMM to the cell wall arabinogalactan and to other TMMs to form mAGP and TDM (trehalose dimycolate), respectively.

## Reactions
  Acetyl-CoA => Malonyl-CoA. ATP + Acetyl-CoA + HCO3- <=> ADP + Orthophosphate + Malonyl-CoA (R00742, EC 6.4.1.2). Catalysed by acetyl-CoA/propionyl-CoA/long-chain acyl-CoA carboxylase, biotin carboxylase, biotin carboxyl carrier protein: CGZ69_22195.
  Malonyl-CoA + Acyl-carrier protein => Malonyl-[acyl-carrier protein]. Malonyl-CoA + Acyl-carrier protein <=> CoA + Malonyl-[acyl-carrier protein] (R01626, EC 2.3.1.39). Catalysed by [acyl-carrier-protein] S-malonyltransferase: CGZ69_11005, fabD (CGZ69_15160), CGZ69_26955.
  Long-chain trans-2-enoyl-[acyl-carrier protein] => Long-chain acyl-[acyl-carrier protein]. Long-chain acyl-[acyl-carrier protein] + NAD+ <=> Long-chain trans-2-enoyl-[acyl-carrier protein] + NADH + H+ (R13261, EC 1.3.1.118). Catalysed by meromycolic acid enoyl-[acyl-carrier protein] reductase: CGZ69_07760.
  Very-long-chain trans-2-enoyl-[acyl-carrier protein] => Very-long-chain acyl-[acyl-carrier protein]. Very-long-chain acyl-[acyl-carrier protein] + NAD+ <=> Very-long-chain trans-2-enoyl-[acyl-carrier protein] + NADH + H+ (R13265, EC 1.3.1.118). Catalysed by meromycolic acid enoyl-[acyl-carrier protein] reductase: CGZ69_07760.
  Ultra-long-chain mono-unsaturated trans-2-enoyl-[acyl-carrier protein] => Ultra-long-chain mono-unsaturated acyl-[acyl-carrier protein]. Ultra-long-chain mono-unsaturated acyl-[acyl-carrier protein] + NAD+ <=> Ultra-long-chain mono-unsaturated trans-2-enoyl-[acyl-carrier protein] + NADH + H+ (R13269, EC 1.3.1.118). Catalysed by meromycolic acid enoyl-[acyl-carrier protein] reductase: CGZ69_07760.
  Ultra-long-chain di-unsaturated trans-2-enoyl-[acyl-carrier protein] => Ultra-long-chain di-unsaturated acyl-[acyl-carrier protein]. Ultra-long-chain di-unsaturated acyl-[acyl-carrier protein] + NAD+ <=> Ultra-long-chain di-unsaturated trans-2-enoyl-[acyl-carrier protein] + NADH + H+ (R13273, EC 1.3.1.118). Catalysed by meromycolic acid enoyl-[acyl-carrier protein] reductase: CGZ69_07760.
  Very-long-chain acyl-CoA => Very-long-chain alpha-carboxyacyl-CoA. ATP + Very-long-chain acyl-CoA + HCO3- <=> ADP + Orthophosphate + Very-long-chain alpha-carboxyacyl-CoA (R13256, EC 6.4.1.-). Catalysed by acetyl-CoA/propionyl-CoA/long-chain acyl-CoA carboxylase, biotin carboxylase, biotin carboxyl carrier protein: CGZ69_22195; propionyl-CoA/long-chain acyl-CoA carboxylase carboxyl transferase subunit: CGZ69_22230; acyl-CoA carboxylase epsilon subunit: CGZ69_22225.
  Apo-[acyl-carrier protein] => Acyl-carrier protein. CoA + Apo-[acyl-carrier protein] <=> Adenosine 3',5'-bisphosphate + Acyl-carrier protein (R01625, EC 2.7.8.7). Catalysed by holo-[acyl-carrier protein] synthase: acpS (CGZ69_15100), CGZ69_21290; enterobactin synthetase component D / holo-[acyl-carrier protein] synthase: CGZ69_28005.

## Other genes on the map
  CGZ69_11015: acyl carrier protein [K02078]
  CGZ69_26970: polyketide-8 synthase acyl carrier protein [K02078]
  CGZ69_27020: polyketide-8 synthase acyl carrier protein [K02078]
  CGZ69_31075: hypothetical protein [K02078]
  CGZ69_35245: hypothetical protein [K02078]
  CGZ69_31540: acyl-ACP desaturase [K03921; EC 1.14.19.2, 1.14.19.11, 1.14.19.26]
